Myo-inositol degradation into D-glucuronate in Gossypium australe

Class: Polyol metabolism. Proteins placed by automatic annotation (unreviewed entries).

Sub-pathway: D-glucuronate from myo-inositol
Step 1 of 1: inositol oxygenase (EC 1.13.99.1). Genes: miox (EPI10_003175, A0A5B6UGG0), miox (EPI10_029216, A0A5B6V0U7), EPI10_029643 (A0A5B6V2I6), miox (EPI10_019829, A0A5B6WCZ3), miox (EPI10_034186, A0A5B6X9E4)
  myo-inositol + O2 = D-glucuronate + H2O + H(+) [RHEA:23696]
